Organism: Rattus norvegicus (translated from human by orthology)

Regulation collected from pathway and interaction resources:
- F7EW79 inhibits [this gene product] [SIGNOR; PMID 27846390]
- Mapk1 inhibits [this gene product] [SIGNOR, iPTMnet; PMID 27846390]
- Mapk3 (Mitogen-activated protein kinase 3) inhibits [this gene product] [SIGNOR, iPTMnet; PMID 27846390]
- Myc (Myc proto-oncogene protein) activates [this gene product] [SPIKE; PMID 17093053]
- Binding partners, no direction known: Fadd [HPRD, SPIKE; PMID 12702765, 16189514]; Ilf3 [HINT, HPRD, Lit-BM-17, SPIKE; PMID 11777942, 15254228, 17765891, 16189514]; Smad4 [HPRD, SPIKE; PMID 15231748, 16189514]

Target: Xpo5
Identifier: A0A8I6AKL8